# Sulfur relay system - Komagataeibacter sucrofermentans
KEGG pathway ksu04122
Organism: Komagataeibacter sucrofermentans (Prokaryotes > Bacteria > Alphaproteobacteria > Komagataeibacter)
Genes are placed on KEGG's reference pathway by orthology. The organism may not use every step.
Class: Genetic Information Processing > Folding, sorting and degradation

[Interactions and regulation (reference wiring, genes placed by orthology)]
ACM0P6_11740 [iscS]/ACM0P6_11745 [iscS] activates ACM0P6_02250 [TST]/ACM0P6_04315 [TST].
ACM0P6_11740 [iscS]/ACM0P6_11745 [iscS] activates ACM0P6_03770 [tusA].
moaD/ACM0P6_02450 [moaD] binds ACM0P6_09320 [moeB].
moaD/ACM0P6_02450 [moaD] activates ACM0P6_02455 [MOCS2B]/ACM0P6_03945 [MOCS2B].
ACM0P6_11740 [iscS]/ACM0P6_11745 [iscS] activates ACM0P6_09320 [moeB].

[Genes]
ACM0P6_11740: cysteine desulfurase family protein [K04487; EC 2.8.1.7]
ACM0P6_11745: cysteine desulfurase family protein [K04487; EC 2.8.1.7]
ACM0P6_02250: sulfurtransferase [K01011; EC 2.8.1.1, 2.8.1.2]
ACM0P6_04315: sulfurtransferase [K01011; EC 2.8.1.1, 2.8.1.2]
ACM0P6_03770: sulfurtransferase TusA family protein [K04085; EC 2.8.1.-]
mnmA (ACM0P6_11755): (GenBank) tRNA 2-thiouridine(34) synthase MnmA [K00566; EC 2.8.1.13]
ACM0P6_02455: molybdenum cofactor biosynthesis protein MoaE [K03635; EC 2.8.1.12]
ACM0P6_03945: molybdenum cofactor biosynthesis protein MoaE [K03635; EC 2.8.1.12]
moaA (ACM0P6_02440): (GenBank) GTP 3',8-cyclase MoaA [K03639; EC 4.1.99.22]
moaA (ACM0P6_03590): (GenBank) GTP 3',8-cyclase MoaA [K03639; EC 4.1.99.22]
ACM0P6_02450: MoaD/ThiS family protein [K03636]
moaD (ACM0P6_03950): (GenBank) molybdopterin converting factor subunit 1 [K03636]
ACM0P6_09320: HesA/MoeB/ThiF family protein [K21029; EC 2.7.7.80]
moaC (ACM0P6_04450): (GenBank) cyclic pyranopterin monophosphate synthase MoaC [K03637; EC 4.6.1.17]
moaB (ACM0P6_07805): (GenBank) molybdenum cofactor biosynthesis protein [K03638; EC 2.7.7.75]
thiS (ACM0P6_00045): (GenBank) sulfur carrier protein ThiS [K03154]
